Organism: Sinomonas humi. Proteins placed by automatic annotation (unreviewed entries).

Sub-pathway: L-homocysteine from O-succinyl-L-homoserine
Step 1 of 1. Genes: metZ (LK10_07200, A0A0B2AQ25)
  O-succinyl-L-homoserine + hydrogen sulfide = L-homocysteine + succinate [RHEA:27826]

Sub-pathway: L-homoserine from L-aspartate
Step 1 of 3: aspartate kinase (EC 2.7.2.4). Genes: LK10_08815 (A0A0B2ANV1)
  L-aspartate + ATP = 4-phospho-L-aspartate + ADP [RHEA:23776]
Step 2 of 3: aspartate-semialdehyde dehydrogenase (EC 1.2.1.11). Genes: LK10_14505 (A0A0B2AIV5)
  L-aspartate 4-semialdehyde + phosphate + NADP(+) = 4-phospho-L-aspartate + NADPH + H(+) [RHEA:24284]
Step 3 of 3: homoserine dehydrogenase (EC 1.1.1.3). Genes: LK10_16195 (A0A0B2ACY4), LK10_02905 (A0A0B2ANW8)
  L-homoserine + NAD(+) = L-aspartate 4-semialdehyde + NADH + H(+) [RHEA:15757]
  L-homoserine + NADP(+) = L-aspartate 4-semialdehyde + NADPH + H(+) [RHEA:15761]

Sub-pathway: L-methionine from L-homocysteine (MetE route)
Step 1 of 1: 5-methyltetrahydropteroyltriglutamate--homocysteine S-methyltransferase (EC 2.1.1.14). Genes: metE (LK10_14195, A0A0B2AJD2)
  5-methyltetrahydropteroyltri-L-glutamate + L-homocysteine = tetrahydropteroyltri-L-glutamate + L-methionine [RHEA:21196]

Sub-pathway: O-acetyl-L-homoserine from L-homoserine
Step 1 of 1: homoserine O-acetyltransferase (EC 2.3.1.31). Genes: metXA (LK10_17185, A0A0B2AHK6)
  L-homoserine + acetyl-CoA = O-acetyl-L-homoserine + CoA [RHEA:13701]

Pathway: L-methionine biosynthesis via de novo pathway (amino-acid biosynthesis) in Sinomonas humi.
